5-phospho-alpha-D-ribose 1-diphosphate biosynthesis in Brachyspira pilosicoli 95/1000

Class: Metabolic intermediate biosynthesis. Proteins placed by automatic annotation (unreviewed entries).

Sub-pathway: 5-phospho-alpha-D-ribose 1-diphosphate from D-ribose 5-phosphate (route I)
Step 1 of 1: ribose-phosphate diphosphokinase (EC 2.7.6.1). Genes: prsA (BP951000_1920, D8IFH6)
  D-ribose 5-phosphate + ATP = 5-phospho-alpha-D-ribose 1-diphosphate + AMP + H(+) [RHEA:15609]

Not placed at a step:
Member: phosphopentomutase (EC 5.4.2.7). Genes: deoB (BP951000_1703, D8IEW1)
  alpha-D-ribose 1-phosphate = D-ribose 5-phosphate [RHEA:18793]
  2-deoxy-alpha-D-ribose 1-phosphate = 2-deoxy-D-ribose 5-phosphate [RHEA:27658]
